# Starch and sucrose metabolism - Methylosinus trichosporium
KEGG pathway mtw00500
Organism: Methylosinus trichosporium (Prokaryotes > Bacteria > Alphaproteobacteria > Methylosinus)
Derived from the reference map by orthology, which does not show that the pathway is active here.
Class: Metabolism > Carbohydrate metabolism

## Reactions
* D-Glucose 1-phosphate => UDP-glucose. UTP + D-Glucose 1-phosphate <=> Diphosphate + UDP-glucose (R00289, EC 2.7.7.9). Catalysed by UTP--glucose-1-phosphate uridylyltransferase: CQW49_16600.
* D-Glucose 1-phosphate <=> D-Glucose 6-phosphate (R08639, EC 5.4.2.2). Catalysed by phosphomannomutase / phosphoglucomutase: CQW49_16590.
* D-Glucose 6-phosphate <=> D-Fructose 6-phosphate (R00771, EC 5.3.1.9). Catalysed by glucose-6-phosphate isomerase: CQW49_09940.
* UDP-glucose + D-Glucose 6-phosphate => alpha,alpha'-Trehalose 6-phosphate. UDP-glucose + alpha-D-Glucose 6-phosphate <=> UDP + alpha,alpha'-Trehalose 6-phosphate (R02737, EC 2.4.1.15). Catalysed by trehalose 6-phosphate synthase: CQW49_03335, CQW49_12980.
* alpha,alpha'-Trehalose 6-phosphate => alpha,alpha-Trehalose. alpha,alpha'-Trehalose 6-phosphate + H2O <=> alpha,alpha-Trehalose + Orthophosphate (R02778, EC 3.1.3.12). Catalysed by trehalose 6-phosphate phosphatase: otsB (CQW49_03340), otsB (CQW49_12970).
* Cellulose => Cellodextrin. Cellulose + H2O <=> Cellulose + Cellodextrin (R11307, EC 3.2.1.4). Catalysed by endoglucanase: CQW49_03640.
* Cellodextrin <=> Cellobiose (R11308, EC 3.2.1.4). Catalysed by endoglucanase: CQW49_03640.
* D-Fructose => D-Fructose 6-phosphate. ATP + D-Fructose <=> ADP + D-Fructose 6-phosphate (R00760, EC 2.7.1.4). Catalysed by fructokinase: CQW49_15360.

## Compounds on the reference map, across all species
UDP-glucose; D-Glucose; D-Fructose 6-phosphate; Sucrose; D-Glucose 6-phosphate; D-Fructose; D-Glucose 1-phosphate; Cellobiose; Maltose; Isomaltose; Starch; Dextran; GDP-glucose; ADP-glucose; CDP-glucose; beta-D-Glucose 1-phosphate; alpha,alpha'-Trehalose 6-phosphate; Amylose; Dextrin; Cellulose; beta-D-Glucoside; 1,3-beta-D-Glucan; Cyclomaltodextrin; alpha,alpha-Trehalose; alpha-D-Glucose 1,6-bisphosphate; Levanbiose; Cellodextrin; Maltodextrin; Sucrose 6'-phosphate; Maltose 6'-phosphate; (2,1-beta-D-Fructosyl)n; 6-Phospho-beta-D-glucosyl-(1,4)-D-glucose; 3-Ketosucrose; Levan; 1-alpha-D-[(1->4)-alpha-D-Glucosyl](n-1)-alpha-D-glucopyranoside; Sucrose 6-phosphate; alpha-Maltose 1-phosphate

## Related pathways
* Glycolysis / Gluconeogenesis; Mycolic acid biosynthesis; Amino sugar and nucleotide sugar metabolism
